L-histidine biosynthesis in Paenibacillus apii

Class: Amino-acid biosynthesis. Proteins placed by automatic annotation (unreviewed entries).

Sub-pathway: L-histidine from 5-phospho-alpha-D-ribose 1-diphosphate
Step 1 of 9: ATP phosphoribosyltransferase (EC 2.4.2.17). Genes: hisG (G5B47_23355, A0A6M1PSG4)
  1-(5-phospho-beta-D-ribosyl)-ATP + diphosphate = 5-phospho-alpha-D-ribose 1-diphosphate + ATP [RHEA:18473]
Step 3 of 9: phosphoribosyl-AMP cyclohydrolase (EC 3.5.4.19); phosphoribosyl-ATP diphosphatase (EC 3.6.1.31). Genes: hisI (G5B47_23325, A0A6M1PRZ1)
  1-(5-phospho-beta-D-ribosyl)-5'-AMP + H2O = 1-(5-phospho-beta-D-ribosyl)-5-[(5-phospho-beta-D-ribosylamino)methylideneamino]imidazole-4-carboxamide [RHEA:20049]
  1-(5-phospho-beta-D-ribosyl)-ATP + H2O = 1-(5-phospho-beta-D-ribosyl)-5'-AMP + diphosphate + H(+) [RHEA:22828]
Step 4 of 9: 1-(5-phosphoribosyl)-5-[(5-phosphoribosylamino)methylideneamino]imidazole-4-carboxamide isomerase (EC 5.3.1.16). Genes: hisA (G5B47_23335, A0A6M1PPW4)
  1-(5-phospho-beta-D-ribosyl)-5-[(5-phospho-beta-D-ribosylamino)methylideneamino]imidazole-4-carboxamide = 5-[(5-phospho-1-deoxy-D-ribulos-1-ylimino)methylamino]-1-(5-phospho-beta-D-ribosyl)imidazole-4-carboxamide [RHEA:15469]
Step 5 of 9: imidazole glycerol-phosphate synthase (EC 4.3.2.10). Genes: hisF (G5B47_23330, A0A6M1PNZ1)
  5-[(5-phospho-1-deoxy-D-ribulos-1-ylimino)methylamino]-1-(5-phospho-beta-D-ribosyl)imidazole-4-carboxamide + L-glutamine = D-erythro-1-(imidazol-4-yl)glycerol 3-phosphate + 5-amino-1-(5-phospho-beta-D-ribosyl)imidazole-4-carboxamide + L-glutamate + H(+) [RHEA:24793]
Step 5 of 9: imidazole glycerol-phosphate synthase (EC 4.3.2.10); glutaminase (EC 3.5.1.2). Genes: hisH (G5B47_23340, A0A6M1PYQ6)
  5-[(5-phospho-1-deoxy-D-ribulos-1-ylimino)methylamino]-1-(5-phospho-beta-D-ribosyl)imidazole-4-carboxamide + L-glutamine = D-erythro-1-(imidazol-4-yl)glycerol 3-phosphate + 5-amino-1-(5-phospho-beta-D-ribosyl)imidazole-4-carboxamide + L-glutamate + H(+) [RHEA:24793]
  L-glutamine + H2O = L-glutamate + NH4(+) [RHEA:15889]
Step 6 of 9: imidazoleglycerol-phosphate dehydratase (EC 4.2.1.19). Genes: hisB (G5B47_23345, A0A6M1PTI2)
  D-erythro-1-(imidazol-4-yl)glycerol 3-phosphate = 3-(imidazol-4-yl)-2-oxopropyl phosphate + H2O [RHEA:11040]
Step 7 of 9: histidinol-phosphate transaminase (EC 2.6.1.9). Genes: hisC (G5B47_00270, A0A6M1PCC3), hisC (G5B47_03505, A0A6M1PHP5), hisC (G5B47_18875, A0A6M1PPI8), hisC (G5B47_18915, A0A6M1PQT5)
  L-histidinol phosphate + 2-oxoglutarate = 3-(imidazol-4-yl)-2-oxopropyl phosphate + L-glutamate [RHEA:23744]
Step 8 of 9: histidinol-phosphatase (EC 3.1.3.15). Genes: G5B47_14990 (A0A6M1PNK4), hisJ (G5B47_23320, A0A6M1PNP3)
  L-histidinol phosphate + H2O = L-histidinol + phosphate [RHEA:14465]
Step 9 of 9: histidinol dehydrogenase (EC 1.1.1.23). Genes: hisD (G5B47_23350, A0A6M1PUE8)
  L-histidinol + 2 NAD(+) + H2O = L-histidine + 2 NADH + 3 H(+) [RHEA:20641]

Not placed at a step:
Other members. Genes: hisZ (G5B47_23360, A0A6M1PTH0)
